MapMan bin: Solute transport > primary active transport > P-type ATPase superfamily > P1 family
Species: Gossypium hirsutum
Database: MapMan bin assignment (PLAZA 5.0)
Identifier: 24.1.2.1
Parent bin: Solute transport > primary active transport > P-type ATPase superfamily
Child terms with annotated genes: Solute transport > primary active transport > P-type ATPase superfamily > P1 family > P1B-type heavy metal cation-transporting ATPase (HMA) (19)

Solute transport > primary active transport > P-type ATPase superfamily > P1 family > P1B-type heavy metal cation-transporting ATPase (HMA) (19):
- Gohir.A03G173900
- Gohir.A05G003000
- Gohir.A05G068500
- Gohir.A06G083200
- Gohir.A08G083400
- Gohir.A08G181300
- Gohir.A08G181350
- Gohir.A08G181500
- Gohir.A11G220100
- Gohir.A12G048300
- Gohir.D02G197100
- Gohir.D05G003400
- Gohir.D05G071500
- Gohir.D06G082900
- Gohir.D08G092866
- Gohir.D08G200000
- Gohir.D08G200050
- Gohir.D11G203500
- Gohir.D12G047100
